A KEGG organism pathway
Organism: Gluconobacter thailandicus (Prokaryotes > Bacteria > Alphaproteobacteria > Gluconobacter)
The steps and any description are KEGG's general ones. This genome's genes are matched to them by orthology.

## Reactions
- 1D-myo-Inositol 3-phosphate => myo-Inositol. 1D-myo-Inositol 3-phosphate + H2O <=> myo-Inositol + Orthophosphate (R01187, EC 3.1.3.25). Catalysed by myo-inositol-1(or 4)-monophosphatase: FXF46_00780, FXF46_10770.
- 1-Phosphatidyl-D-myo-inositol => Inositol 1-phosphate. 1-Phosphatidyl-D-myo-inositol + H2O <=> Inositol 1-phosphate + 1,2-Diacyl-sn-glycerol (R03332, EC 3.1.4.3). Catalysed by phospholipase C: FXF46_13260.
- Inositol 1-phosphate => myo-Inositol. Inositol 1-phosphate + H2O <=> myo-Inositol + Orthophosphate (R01185, EC 3.1.3.25). Catalysed by myo-inositol-1(or 4)-monophosphatase: FXF46_00780, FXF46_10770.
- myo-Inositol 4-phosphate => myo-Inositol. myo-Inositol 4-phosphate + H2O <=> myo-Inositol + Orthophosphate (R01186, EC 3.1.3.25). Catalysed by myo-inositol-1(or 4)-monophosphatase: FXF46_00780, FXF46_10770.
- Phytic acid => Inositol 1,2,3,5,6-pentakisphosphate. Phytic acid + H2O <=> Inositol 1,2,3,5,6-pentakisphosphate + Orthophosphate (R03372, EC 3.1.3.26). Catalysed by 4-phytase / acid phosphatase: FXF46_05795.

This pathway is Inositol phosphate metabolism - Gluconobacter thailandicus.
KEGG pathway gti00562
Class: Metabolism > Carbohydrate metabolism
